Organism: Schistosoma mattheei. Proteins placed by automatic annotation (unreviewed entries).

Sub-pathway: NAD(+) from deamido-NAD(+) (L-Gln route)
Step 1 of 1: NAD(+) synthase (glutamine-hydrolyzing) (EC 6.3.5.1). Genes: SMTD_LOCUS1109 (A0A183NG73)
  deamido-NAD(+) + L-glutamine + ATP + H2O = L-glutamate + AMP + diphosphate + NAD(+) + H(+) [RHEA:24384]

Sub-pathway: nicotinate D-ribonucleotide from nicotinate
Step 1 of 1: nicotinate phosphoribosyltransferase (EC 6.3.4.21). Genes: SMTD_LOCUS14824 (A0A183PKD8), SMTD_LOCUS945 (A0A3P7YBJ6)
  5-phospho-alpha-D-ribose 1-diphosphate + nicotinate + ATP + H2O = nicotinate beta-D-ribonucleotide + ADP + phosphate + diphosphate [RHEA:36163]

Not placed at a step:
Other members. Genes: SMTD_LOCUS17715 (A0A183PTM8), SMTD_LOCUS21267 (A0A183Q3T1), SMTD_LOCUS12677 (A0A3P8J470)

Pathway: NAD(+) biosynthesis (cofactor biosynthesis) in Schistosoma mattheei.
